Folate biosynthesis in Capillimicrobium parvum 0166 1

Genome GCF_021172045.1 (Actinomycetota); 7 of 9 orthologous groups present.

- FolE2, GTP cyclohydrolase II (COG1469; EC 3.5.4.16): DSM104329_RS24265 (WP_259312434.1, 324 aa)
- NIF3, GTP cyclohydrolase II (COG0327; EC 3.5.4.16): DSM104329_RS23190 (WP_259312230.1, 253 aa)
- FolB, Dihydroneopterin aldolase (COG1539; EC 4.1.2.25): DSM104329_RS21875 (WP_259311977.1, 144 aa)
- FolK, 7,8-dihydro-6-hydroxymethylpterin-pyrophosphokinase (COG0801; EC 2.7.6.3): DSM104329_RS21865 (WP_259311975.1, 169 aa)
- FolP, Dihydropteroate synthase (COG0294; EC 2.5.1.15): DSM104329_RS21880 (WP_259311978.1, 271 aa), DSM104329_RS26785 (WP_259312927.1, 303 aa)
- FolC, Folylpolyglutamate synthase/Dihydrofolate synthase (COG0285; EC 6.3.2.12;EC 6.3.2.17): DSM104329_RS19945 (WP_259311602.1, 427 aa)
- FolA, Dihydrofolate reductase (COG0262; EC 1.5.1.3): DSM104329_RS03185 (WP_259313948.1, 194 aa), DSM104329_RS06465 (WP_259314581.1, 185 aa), DSM104329_RS06570 (WP_259314601.1, 187 aa), DSM104329_RS14655 (WP_259310586.1, 201 aa), DSM104329_RS14795 (WP_259310611.1, 211 aa), DSM104329_RS19425 (WP_259311504.1, 188 aa), DSM104329_RS24940 (WP_259312567.1, 197 aa)
Not found in this genome: FolE (COG0302), PhoA (COG1785)
